Organism: Rattus norvegicus (translated from human by orthology)
Evidence: text mining, prediction, high-throughput screens or automatic expansion of pathway diagrams; not curated as such by hand

Text-mined or predicted regulation:
Pax6 (Paired box protein Pax-6) induces transcription of [this gene product] [GEREDB; PMID 11675393]
Transcription factors without a cited paper, each regulates transcription of [this gene product]: A0A8I5ZMQ8, Foxa1, Gata3, Runx1, Tfap2c, Tp53 [PAZAR, DoRothEA confidence D]

Target: Fut9
Identifier: Q99JB3
Protein name: 4-galactosyl-N-acetylglucosaminide 3-alpha-L-fucosyltransferase 9